Pathway: Glyoxylate and dicarboxylate metabolism - Xenorhabdus griffiniae
KEGG pathway xgr00630
Organism: Xenorhabdus griffiniae (Prokaryotes > Bacteria > Enterobacteria > Xenorhabdus)
The steps and any description are KEGG's general ones. This genome's genes are matched to them by orthology.
Only part of this genome's gene assignments is listed here.
Class: Metabolism > Carbohydrate metabolism

Glyoxylate cycle (module M00012, complete in this genome):
Step 1: Acetyl-CoA + Oxaloacetate <=> Citrate. Citrate + CoA <=> Acetyl-CoA + H2O + Oxaloacetate (R00351, EC 2.3.3.1, 2.3.3.5). Catalysed by citrate synthase: QL128_13395; 2-methylcitrate synthase: prpC (QL128_05165).
Step 2: Citrate <=> cis-Aconitate. Citrate <=> cis-Aconitate + H2O (R01325, EC 4.2.1.3). Catalysed by aconitate hydratase: acnA (QL128_09990); aconitate hydratase 2 / 2-methylisocitrate dehydratase: acnB (QL128_04555).
Step 3: cis-Aconitate <=> Isocitrate. Isocitrate <=> cis-Aconitate + H2O (R01900, EC 4.2.1.3). Catalysed by aconitate hydratase: acnA; aconitate hydratase 2 / 2-methylisocitrate dehydratase: acnB.
Step 4: Isocitrate => Glyoxylate. Isocitrate <=> Succinate + Glyoxylate (R00479, EC 4.1.3.1). Catalysed by isocitrate/methylisocitrate lyase: aceA (QL128_03355).
Step 5: Acetyl-CoA + Glyoxylate <=> (S)-Malate. (S)-Malate + CoA <=> Acetyl-CoA + H2O + Glyoxylate (R00472, EC 2.3.3.9). Catalysed by malate synthase: aceB (QL128_03350).
Step 6: (S)-Malate <=> Oxaloacetate. (S)-Malate + NAD+ <=> Oxaloacetate + NADH + H+ (R00342, EC 1.1.1.37). Catalysed by malate dehydrogenase: mdh (QL128_19215).

Further reactions:
  Propanoyl-CoA => (S)-Methylmalonyl-CoA. ATP + Propanoyl-CoA + HCO3- <=> ADP + Orthophosphate + (S)-Methylmalonyl-CoA (R01859, EC 6.4.1.3). Catalysed by acetyl-CoA/propionyl-CoA/long-chain acyl-CoA carboxylase, biotin carboxylase, biotin carboxyl carrier protein: QL128_01895.
  2-Phosphoglycolate => Glycolate. 2-Phosphoglycolate + H2O <=> Glycolate + Orthophosphate (R01334, EC 3.1.3.18). Catalysed by phosphoglycolate phosphatase: QL128_00245.
  Glycine => L-Serine. 5,10-Methylenetetrahydrofolate + Glycine + H2O <=> Tetrahydrofolate + L-Serine (R00945, EC 2.1.2.1). Catalysed by glycine hydroxymethyltransferase: glyA (QL128_06415).
  Hydroxypyruvate => D-Glycerate. D-Glycerate + NAD+ <=> Hydroxypyruvate + NADH + H+ (R01388, EC 1.1.1.81). Catalysed by glyoxylate/hydroxypyruvate reductase: ghrA (QL128_11005).
  Hydroxypyruvate => D-Glycerate. D-Glycerate + NADP+ <=> Hydroxypyruvate + NADPH + H+ (R01392, EC 1.1.1.79, 1.1.1.81). Catalysed by glyoxylate/hydroxypyruvate reductase: ghrA.
  Glycine => Ammonia. Glycine + Tetrahydrofolate + NAD+ <=> 5,10-Methylenetetrahydrofolate + Ammonia + CO2 + NADH + H+ (R01221, EC 1.4.1.27). Catalysed by glycine cleavage system P protein (glycine dehydrogenase): gcvP (QL128_04670); dihydrolipoyl dehydrogenase: lpdA (QL128_04545); glycine cleavage system T protein (aminomethyltransferase): gcvT (QL128_04660); glycine cleavage system H protein: gcvH (QL128_04665).
  Formate <=> CO2. Formate + NAD+ <=> H+ + CO2 + NADH (R00519, EC 1.17.1.9). Catalysed by formate dehydrogenase major subunit: fdnG (QL128_20875); formate dehydrogenase iron-sulfur subunit: fdxH (QL128_20870); formate dehydrogenase subunit gamma: fdoI (QL128_20865).
  Glycolate <=> Glyoxylate. Glycolate + NADP+ <=> Glyoxylate + NADPH + H+ (R00465, EC 1.1.1.79). Catalysed by glyoxylate/hydroxypyruvate reductase: ghrA.
  L-Glutamate => L-Glutamine. ATP + L-Glutamate + Ammonia <=> ADP + Orthophosphate + L-Glutamine (R00253, EC 6.3.1.2). Catalysed by glutamine synthetase: glnA (QL128_00910).
  D-Glycerate => 2-Phospho-D-glycerate. D-Glycerate + ATP <=> 2-Phospho-D-glycerate + ADP (R08572, EC 2.7.1.165). Catalysed by glycerate 2-kinase: QL128_02065.
  Acetate => Acetyl-CoA. ATP + Acetate + CoA <=> AMP + Diphosphate + Acetyl-CoA (R00235, EC 6.2.1.1). Catalysed by acetyl-CoA synthetase: acs (QL128_00225).
  4-Hydroxy-2-oxoglutarate <=> Pyruvate + Glyoxylate (R00470, EC 4.1.3.42). Catalysed by 2-dehydro-3-deoxyphosphogluconate aldolase / (4S)-4-hydroxy-2-oxoglutarate aldolase: QL128_18430.
  N-Formylderivatives => Formate. 10-Formyltetrahydrofolate + H2O <=> Formate + Tetrahydrofolate (R00944, EC 3.5.1.10). Catalysed by formyltetrahydrofolate deformylase: purU (QL128_09785).

Modules complete in this genome:
  Glyoxylate cycle (M00012)
  Glycine cleavage system (M00621)
